# Base excision repair - Niallia taxi
KEGG pathway ntx03410
Organism: Niallia taxi (Prokaryotes > Bacteria > Bacilli > Niallia)
Projected from a reference pathway through KEGG orthologs, so not all of it need apply to this organism.
Class: Genetic Information Processing > Replication and repair

Base excision repair (BER) is the predominant DNA damage repair pathway for the processing of small base lesions, derived from oxidation and alkylation damages. BER is normally defined as DNA repair initiated by lesion-specific DNA glycosylases and completed by either of the two sub-pathways: short-patch BER where only one nucleotide is replaced and long-patch BER where 2-13 nucleotides are replaced. Each sub-pathway of BER relies on the formation of protein complexes that assemble at the site of the DNA lesion and facilitate repair in a coordinated fashion. This process of complex formation appears to provide an increase in specificity and efficiency to the BER pathway, thereby facilitating the maintenance of genome integrity by preventing the accumulation of highly toxic repair intermediates.

Genes:
nth (NQZ71_09415): endonuclease III [K10773; EC 3.2.2.-, 4.2.99.18]
NQZ71_03205: uracil-DNA glycosylase [K03648; EC 3.2.2.27]
mutY (NQZ71_18505): A/G-specific adenine glycosylase [K03575; EC 3.2.2.31]
NQZ71_02920: DNA-3-methyladenine glycosylase [K03652; EC 3.2.2.21]
mutM (NQZ71_07070): DNA-formamidopyrimidine glycosylase [K10563; EC 3.2.2.23, 4.2.99.18]
NQZ71_12150: endonuclease VIII [K10563; EC 3.2.2.23, 4.2.99.18]
NQZ71_18790: DNA-3-methyladenine glycosylase [K01247; EC 3.2.2.21]
NQZ71_12185: exodeoxyribonuclease III [K01142; EC 3.1.11.2]
NQZ71_08310: deoxyribonuclease IV [K01151; EC 3.1.21.2]
polA (NQZ71_07065): DNA polymerase I [K02335; EC 2.7.7.7]
recJ (NQZ71_07755): single-stranded-DNA-specific exonuclease RecJ [K07462; EC 3.1.-.-]
ligA (NQZ71_00220): NAD-dependent DNA ligase LigA [K01972; EC 6.5.1.2]
